Organism: Hordeum vulgare
Source: MapMan bin assignment (PLAZA 5.0)

Genes assigned to this bin (1):
- Horvu_MOREX_5H01G129300

MapMan bin: Cell cycle organisation > mitosis and meiosis > meiotic recombination > meiotic double strand break processing > MRE11-RAD50-NBS1 (MRN) complex > component RAD50
Identifier: 13.3.5.3.1.2
Parent bin: Cell cycle organisation > mitosis and meiosis > meiotic recombination > meiotic double strand break processing > MRE11-RAD50-NBS1 (MRN) complex
